Pathway: Sulfur metabolism - Agrobacterium tumefaciens H13-3
KEGG pathway agr00920
Organism: Agrobacterium tumefaciens H13-3 (Prokaryotes > Bacteria > Alphaproteobacteria > Agrobacterium)
The steps and any description are KEGG's general ones. This genome's genes are matched to them by orthology.
Class: Metabolism > Energy metabolism

Cysteine biosynthesis, serine => cysteine (module M00021, complete in this genome):
1) L-Serine => O-Acetyl-L-serine. L-Serine + Acetyl-CoA <=> O-Acetyl-L-serine + CoA (R00586, EC 2.3.1.30). Catalysed by serine O-acetyltransferase: cysE (AGROH133_06359).
2) O-Acetyl-L-serine + Hydrogen sulfide => L-Cysteine. O-Acetyl-L-serine + Hydrogen sulfide <=> L-Cysteine + Acetate (R00897, EC 2.5.1.47). Catalysed by cysteine synthase: cysK (AGROH133_03462), cysK (AGROH133_05487).

Assimilatory sulfate reduction, sulfate => H2S (module M00176, partly present):
1) Sulfate <=> Adenylyl sulfate. ATP + Sulfate <=> Diphosphate + Adenylyl sulfate (R00529, EC 2.7.7.4). Catalysed by sulfate adenylyltransferase subunit 1: cysN (AGROH133_04511); sulfate adenylyltransferase subunit 2: cysD (AGROH133_04512).
2) Adenylyl sulfate => 3'-Phosphoadenylyl sulfate. Reaction R00509. No gene is listed for this step.
3) 3'-Phosphoadenylyl sulfate => Sulfite. Thioredoxin + 3'-Phosphoadenylyl sulfate <=> Thioredoxin disulfide + Sulfite + Adenosine 3',5'-bisphosphate (R02021, EC 1.8.4.8). Catalysed by phosphoadenosine phosphosulfate reductase: cysH (AGROH133_04513).
4) Sulfite <=> Hydrogen sulfide. Hydrogen sulfide + 3 NADP+ + 3 H2O <=> Sulfite + 3 NADPH + 3 H+ (R00858, EC 1.8.1.2). Catalysed by sulfite reductase (NADPH) flavoprotein alpha-component: cysJ (AGROH133_03082); sulfite reductase (NADPH) hemoprotein beta-component: cysI (AGROH133_05967).

Further reactions:
- 3-(Methylthio)propanoyl-CoA => 3-(Methylthio)acryloyl-CoA. 3-(Methylthio)propanoyl-CoA + Acceptor <=> 3-(Methylthio)acryloyl-CoA + Reduced acceptor (R11130, EC 1.3.99.41). Catalysed by 3-(methylsulfanyl)propanoyl-CoA dehydrogenase: acd (AGROH133_03802), mmgC (AGROH133_04337).
- 3'-Phosphoadenylyl sulfate => Adenylyl sulfate. 3'-Phosphoadenylyl sulfate + H2O <=> Adenylyl sulfate + Orthophosphate (R00508, EC 3.1.3.7). Catalysed by 3'(2'), 5'-bisphosphate nucleotidase: pssB (AGROH133_08288).
- O-Succinyl-L-homoserine + Hydrogen sulfide => Succinate + L-Homocysteine. O-Succinyl-L-homoserine + Hydrogen sulfide <=> L-Homocysteine + Succinate (R01288, EC 2.5.1.-). Catalysed by O-succinylhomoserine sulfhydrylase: metZ (AGROH133_03713).
- S,S-Dimethyl-beta-propiothetin => 3-Hydroxypropanoate + Dimethyl sulfide. S,S-Dimethyl-beta-propiothetin + H2O <=> Dimethyl sulfide + 3-Hydroxypropanoate (R13452). Catalysed by DMSP lyase: AGROH133_14128.
- Thiosulfate => Sulfite. Thiosulfate + Cyanide ion <=> Sulfite + Thiocyanate (R01931, EC 2.8.1.1). Catalysed by thiosulfate/3-mercaptopyruvate sulfurtransferase: sseA (AGROH133_05485).
- L-Homoserine => O-Succinyl-L-homoserine. Succinyl-CoA + L-Homoserine <=> CoA + O-Succinyl-L-homoserine (R01777, EC 2.3.1.46). Catalysed by homoserine O-succinyltransferase/O-acetyltransferase: metA (AGROH133_09083).
- Alkanesulfonate => Sulfite. Alkanesulfonate + Reduced FMN + Oxygen <=> Aldehyde + FMN + Sulfite + H2O (R07210, EC 1.14.14.5). Catalysed by alkanesulfonate monooxygenase: AGROH133_11026, AGROH133_11509, AGROH133_11512, AGROH133_12623.
- Methanesulfonic acid => Sulfite. Methanesulfonic acid + Reduced FMN + Oxygen <=> FMN + Sulfite + H2O + Formaldehyde (R10206, EC 1.14.14.34, 1.14.14.5). Catalysed by alkanesulfonate monooxygenase: AGROH133_11026, AGROH133_11509, AGROH133_11512, AGROH133_12623.

Other genes on the map:
- AGROH133_11677: sulfate ABC transporter, sulfate-binding protein [K02048]
- AGROH133_04515: sulfate ABC transporter, substrate binding protein [K23163]
- cysT (AGROH133_04518): probable sulfate transport system permease protein cysT [K02046]
- AGROH133_11669: probable sulfate transport system permease protein [K02046]
- cysW (AGROH133_04526): Sulfate transport system permease protein cysW [K02047]
- AGROH133_11661: sulfate transport system permease protein [K02047]
- cysA (AGROH133_04532): sulfate ABC transporter ATP-binding protein [K02045; EC 7.3.2.3]
- AGROH133_11660: sulfate ABC transporter ATP-binding protein [K02045; EC 7.3.2.3]
- AGROH133_06041: ABC transporter, substrate binding protein [K15553]
- ssuA (AGROH133_07039): aliphatic sulfonate ABC transporter, substrate binding protein [K15553]
- AGROH133_10483: putative aliphatic sulfonates-binding protein [K15553]
- AGROH133_11027: aliphatic sulfonates ABC transporter, substrate-binding protein [K15553]
- AGROH133_13026: aliphatic sulfonate ABC transporter, substrate binding protein [K15553]
- AGROH133_06044: ABC transporter, membrane spanning protein [K15554]
- AGROH133_10485: putative aliphatic sulfonates transport permease protein ssuC [K15554]
- AGROH133_13028: aliphatic sulfonate ABC transporter, membrane spanning protein [K15554]
- AGROH133_06043: ABC transporter, nucleotide binding/ATPase protein [K15555; EC 7.6.2.14]
- AGROH133_10492: aliphatic sulfonates import ATP-binding protein [K15555; EC 7.6.2.14]
- AGROH133_13035: aliphatic sulfonate ABC transporter, nucleotide binding/ATPase protein [K15555; EC 7.6.2.14]

Modules complete in this genome:
- Cysteine biosynthesis, serine => cysteine (M00021)
